L-tryptophan biosynthesis in Cryobacterium serini

Class: Amino-acid biosynthesis. Proteins placed by automatic annotation (unreviewed entries).

Sub-pathway: L-tryptophan from chorismate
Step 1 of 5: anthranilate synthase (EC 4.1.3.27). Genes: trpE (E3T51_07355, A0A4R9BSY9)
  chorismate + L-glutamine = anthranilate + pyruvate + L-glutamate + H(+) [RHEA:21732]
Step 2 of 5: anthranilate phosphoribosyltransferase (EC 2.4.2.18). Genes: trpD (E3T51_07955, A0A4R9BR92)
  N-(5-phospho-beta-D-ribosyl)anthranilate + diphosphate = 5-phospho-alpha-D-ribose 1-diphosphate + anthranilate [RHEA:11768]
Step 4 of 5: indole-3-glycerol-phosphate synthase (EC 4.1.1.48). Genes: trpC (E3T51_07370, A0A4R9BRA9)
  1-(2-carboxyphenylamino)-1-deoxy-D-ribulose 5-phosphate + H(+) = (1S,2R)-1-C-(indol-3-yl)glycerol 3-phosphate + CO2 + H2O [RHEA:23476]
Step 5 of 5: tryptophan synthase (EC 4.2.1.20). Genes: trpB (E3T51_07375, A0A4R9BQS7), trpA (E3T51_07380, A0A4V3IX70)
  (1S,2R)-1-C-(indol-3-yl)glycerol 3-phosphate + L-serine = D-glyceraldehyde 3-phosphate + L-tryptophan + H2O [RHEA:10532]
